# Glutathione metabolism - Leclercia sp. W17
KEGG pathway lee00480
Organism: Leclercia sp. W17 (Prokaryotes > Bacteria > Enterobacteria > Leclercia)
Genes are placed on KEGG's reference pathway by orthology. The organism may not use every step.
Class: Metabolism > Metabolism of other amino acids

## Glutathione biosynthesis, glutamate => glutathione (module M00118, complete in this genome)
Step 1: L-Glutamate => gamma-L-Glutamyl-L-cysteine. ATP + L-Glutamate + L-Cysteine <=> ADP + Orthophosphate + gamma-L-Glutamyl-L-cysteine (R00894, EC 6.3.2.2). Catalysed by glutamate---cysteine ligase: gshA (DVA44_05090); glutamate---cysteine ligase / carboxylate-amine ligase: DVA44_18085.
Step 2: gamma-L-Glutamyl-L-cysteine => Glutathione. ATP + gamma-L-Glutamyl-L-cysteine + Glycine <=> ADP + Orthophosphate + Glutathione (R00497, EC 6.3.2.3). Catalysed by glutathione synthase: DVA44_03920.

## Further reactions
- 5-Oxoproline => L-Glutamate. ATP + 5-Oxoproline + 2 H2O <=> ADP + Orthophosphate + L-Glutamate (R00251, EC 3.5.2.9). Catalysed by 5-oxoprolinase (ATP-hydrolysing) subunit A: DVA44_17270; 5-oxoprolinase (ATP-hydrolysing) subunit B: DVA44_17280; 5-oxoprolinase (ATP-hydrolysing) subunit C: DVA44_17275.
- NADPH + Glutathione disulfide => NADP+ + Glutathione. 2 Glutathione + NADP+ <=> Glutathione disulfide + NADPH + H+ (R00115, EC 1.8.1.7). Catalysed by glutathione reductase (NADPH): DVA44_01260.
- Glutathione => Glutathione disulfide. Hydrogen peroxide + 2 Glutathione <=> Glutathione disulfide + 2 H2O (R00274, EC 1.11.1.9). Catalysed by glutathione peroxidase: DVA44_11330, DVA44_14050.
- Glutathione => Cys-Gly + L-Glutamate. Glutathione + H2O <=> Cys-Gly + L-Glutamate (R00494, EC 3.4.19.13). Catalysed by gamma-glutamyltranspeptidase / glutathione hydrolase: DVA44_01520.
- Cys-Gly => Glycine + L-Cysteine. Cys-Gly + H2O <=> L-Cysteine + Glycine (R00899, EC 3.4.11.1, 3.4.11.2, 3.4.11.23, 3.4.13.-). Catalysed by leucyl aminopeptidase: DVA44_02600; aminopeptidase N: DVA44_15880; dipeptidase D: DVA44_19470; PepB aminopeptidase: DVA44_06060.
- Glutathione + L-Amino acid => (5-L-Glutamyl)-L-amino acid + Cys-Gly. Glutathione + L-Amino acid <=> Cys-Gly + (5-L-Glutamyl)-L-amino acid (R01262, EC 2.3.2.2). Catalysed by gamma-glutamyltranspeptidase / glutathione hydrolase: DVA44_01520.
- RX + Glutathione => R-S-Glutathione. RX + Glutathione <=> Halide + R-S-Glutathione (R03522, EC 2.5.1.18). Catalysed by glutathione S-transferase: DVA44_06895, DVA44_12875, DVA44_13585, DVA44_16510, DVA44_22255.
- R-S-Glutathione => R-S-Cysteinylglycine + L-Glutamate. R-S-Glutathione + H2O <=> R-S-Cysteinylglycine + L-Glutamate (R03916, EC 2.3.2.2). Catalysed by gamma-glutamyltranspeptidase / glutathione hydrolase: DVA44_01520.
- R-S-Cysteinylglycine => S-Substituted L-cysteine + Glycine. R-S-Cysteinylglycine + H2O <=> S-Substituted L-cysteine + Glycine (R04951, EC 3.4.11.1, 3.4.11.2, 3.4.11.23, 3.4.13.-). Catalysed by leucyl aminopeptidase: DVA44_02600; aminopeptidase N: DVA44_15880; dipeptidase D: DVA44_19470; PepB aminopeptidase: DVA44_06060.
- Glutathione <=> Cys-Gly + 5-Oxoproline (R11861, EC 4.3.2.7). Catalysed by glutathione-specific gamma-glutamylcyclotransferase: DVA44_09845.
- NADP+ => NADPH. Isocitrate + NADP+ <=> 2-Oxoglutarate + CO2 + NADPH + H+ (R00267, EC 1.1.1.42). Catalysed by isocitrate dehydrogenase: DVA44_14765.
- NADP+ => NADPH. 6-Phospho-D-gluconate + NADP+ <=> D-Ribulose 5-phosphate + CO2 + NADPH + H+ (R01528, EC 1.1.1.44). Catalysed by 6-phosphogluconate dehydrogenase: DVA44_07985.
- NADP+ => NADPH. beta-D-Glucose 6-phosphate + NADP+ <=> D-Glucono-1,5-lactone 6-phosphate + NADPH + H+ (R02736, EC 1.1.1.363, 1.1.1.49). Catalysed by glucose-6-phosphate 1-dehydrogenase: zwf (DVA44_09230).
- L-Ornithine => Putrescine. L-Ornithine <=> Putrescine + CO2 (R00670, EC 4.1.1.17). Catalysed by ornithine decarboxylase: DVA44_03820.
- Putrescine => Spermidine. S-Adenosylmethioninamine + Putrescine <=> 5'-Methylthioadenosine + Spermidine (R01920, EC 2.5.1.16). Catalysed by spermidine synthase: DVA44_19985.
- Cadaverine => Aminopropylcadaverine. S-Adenosylmethioninamine + Cadaverine <=> 5'-Methylthioadenosine + Aminopropylcadaverine (R08359, EC 2.5.1.16). Catalysed by spermidine synthase: DVA44_19985.

## Modules complete in this genome
- Glutathione biosynthesis, glutamate => glutathione (M00118)
